One subsystem of Gut microbiome atlas model msp_2090, a genome-scale metabolic model of unclassified Prevotella (metagenomic species pangenome msp_2090): 10 reactions.
The model file names no subsystems; reactions are grouped by the subsystem or pathway that their identifiers have in BiGG, VMH, KEGG or MetaCyc, so a group may be only a fragment of its pathway.

reaction | equation | compartment | EC | gene rule | PMID
5-Aminolevulinate hydro-lyase(adding 5-aminolevulinate and | 2 5-Aminolevulinate -> 2 H2O + H+ + Porphobilinogen | cytosol | 4.2.1.24 | - | -
Porphobilinogen ammonia-lyase (polymerizing) | H2O + 4 Porphobilinogen -> 4 NH3 + Hydroxymethylbilane | cytosol | 2.5.1.61, 4.3.1.8 | - | -
Hydroxymethylbilane hydro-lyase(cyclizing) | Hydroxymethylbilane <-> H2O + UroporphyrinogenIII | cytosol | 4.2.1.75 | - | -
Protoporphyrin ferro-lyase | Protoporphyrin + Fe2+ -> Heme + 2 H+ | cytosol | 4.99.1.1 | - | -
(S)-4-Amino-5-oxopentanoate 4,5-aminomutase | 5-Aminolevulinate <-> L-Glutamate1-semialdehyde | cytosol | 5.4.3.8 | - | -
L-glutamate-semialdehyde: NADP+ | NADPH + H+ + L-Glutamyl-tRNA-Glu <-> NADP + L-Glutamate1-semialdehyde + tRNA-Glu | cytosol | 1.2.1.70 | - | -
L-Glutamate:tRNA(Glu) ligase (AMP-forming) | ATP + L-Glutamate + H+ + tRNA-Glu -> PPi + AMP + L-Glutamyl-tRNA-Glu | cytosol | 6.1.1.17, 6.1.1.24 | - | -
Bilirubin:NAD+ oxidoreductase | NADH + H+ + Biliverdin -> NAD + Bilirubin | cytosol | 1.3.1.24 | - | -
Bilirubin:NADP+ oxidoreductase | NADPH + H+ + Biliverdin -> NADP + Bilirubin | cytosol | 1.3.1.24 | - | -
alpha-ribazole 5-phosphate phosphatase | H2O + alpha-Ribazole 5'-phosphate -> Phosphate + H+ + alpha-Ribazole | cytosol | 3.1.3.73 | - | -

Subsystem: Porphyrin and chlorophyll metabolism